Organism: Methylovirgula ligni BW863, genome GCF_004135935.1 (Alphaproteobacteria); 37 of 67 orthologous groups of one pathway present.

- DusA, tRNA-dihydrouridine synthase (COG0042; EC 1.3.1.91): CWB41_RS10725 (WP_115836726.1, 335 aa), CWB41_RS14185 (WP_245411355.1, 311 aa)
  (1) 5,6-dihydrouridine(20) in tRNA + NADP(+) = uridine(20) in tRNA + NADPH + H(+). (2) 5,6-dihydrouridine(20) in tRNA + NAD(+) = uridine(20) in tRNA + NADH + H(+)
- MiaA, tRNA A37 N6-isopentenylltransferase MiaA (COG0324; EC 2.5.1.75): CWB41_RS06465 (WP_115835047.1, 303 aa)
  adenosine(37) in tRNA + dimethylallyl diphosphate = N(6)-dimethylallyladenosine(37) in tRNA + diphosphate
- MiaB, tRNA A37 methylthiotransferase MiaB (COG0621; EC 2.8.4.3): CWB41_RS02975 (WP_245411337.1, 403 aa), CWB41_RS03925 (WP_245411336.1, 458 aa), CWB41_RS14595 (WP_115836247.1, 449 aa)
  N(6)-dimethylallyladenosine(37) in tRNA + (sulfur carrier)-SH + AH2 + 2 S-adenosyl-L-methionine = 2-methylsulfanyl-N(6)-dimethylallyladenosine(37) in tRNA + (sulfur carrier)-H + 5'-deoxyadenosine + L-methionine + A + S-adenosyl-L-homocysteine + 2 H(+)
- TsaB, tRNA A37 threonylcarbamoyladenosine modification protein TsaB (COG1214): CWB41_RS03915 (WP_115837195.1, 230 aa)
- TsaC, tRNA A37 threonylcarbamoyladenosine synthetase subunit TsaC/SUA5/YrdC (COG0009; EC 2.7.7.87): CWB41_RS11500 (WP_115836596.1, 310 aa)
  L-threonine + hydrogencarbonate + ATP = L-threonylcarbamoyladenylate + diphosphate + H2O
- TsaD, tRNA A37 threonylcarbamoyltransferase TsaD (COG0533; EC 2.3.1.234): CWB41_RS03855 (WP_115837205.1, 352 aa)
  L-threonylcarbamoyladenylate + adenosine(37) in tRNA = N(6)-L-threonylcarbamoyladenosine(37) in tRNA + AMP + H(+)
- TsaE, tRNA A37 threonylcarbamoyladenosine biosynthesis protein TsaE (COG0802): CWB41_RS09260 (WP_181902971.1, 517 aa)
- TcdA, tRNA A37 threonylcarbamoyladenosine dehydratase (COG1179): CWB41_RS05545 (WP_115835203.1, 390 aa)
- TrmB, tRNA G46 N7-methylase TrmB (COG0220; EC 2.1.1.33): CWB41_RS03960 (WP_115837186.1, 229 aa)
  guanosine(46) in tRNA + S-adenosyl-L-methionine = N(7)-methylguanosine(46) in tRNA + S-adenosyl-L-homocysteine
- TrmD, tRNA G37 N-methylase TrmD (COG0336; EC 2.1.1.228): CWB41_RS02840 (WP_115837376.1, 238 aa)
  guanosine(37) in tRNA + S-adenosyl-L-methionine = N(1)-methylguanosine(37) in tRNA + S-adenosyl-L-homocysteine + H(+)
- MnmA, tRNA U34 2-thiouridine synthase MnmA/TrmU, contains the PP-loop ATPase domain (COG0482; EC 2.8.1.13): CWB41_RS08410 (WP_115834711.1, 404 aa)
  S-sulfanyl-L-cysteinyl-[protein] + uridine(34) in tRNA + AH2 + ATP = 2-thiouridine(34) in tRNA + L-cysteinyl-[protein] + A + AMP + diphosphate + H(+)
- MnmE, tRNA U34 5-carboxymethylaminomethyl modifying GTPase MnmE/TrmE (COG0486): CWB41_RS05000 (WP_115835296.1, 446 aa)
- MnmG, tRNA U34 5-carboxymethylaminomethyl modifying enzyme MnmG/GidA (COG0445): CWB41_RS04995 (WP_245411143.1, 625 aa)
- PcnB, tRNA nucleotidyltransferase/poly(A) polymerase (COG0617; EC 2.7.7.72): CWB41_RS00665 (WP_115835888.1, 422 aa)
  a tRNA precursor + 2 CTP + ATP = a tRNA with a 3' CCA end + 3 diphosphate
- QueA, S-adenosylmethionine:tRNA-ribosyltransferase-isomerase (queuine synthetase) (COG0809; EC 2.4.99.17): CWB41_RS15125 (WP_115836158.1, 354 aa)
  7-aminomethyl-7-carbaguanosine(34) in tRNA + S-adenosyl-L-methionine = epoxyqueuosine(34) in tRNA + adenine + L-methionine + 2 H(+)
- QueC, 7-cyano-7-deazaguanine synthase (queuosine biosynthesis) (COG0603; EC 6.3.4.20): CWB41_RS06160 (WP_115835097.1, 236 aa)
  7-carboxy-7-carbaguanine + NH4(+) + 2 ATP = 7-cyano-7-carbaguanine + 2 AMP + 2 diphosphate + 2 H(+)
- QueD, 6-pyruvoyl-tetrahydropterin synthase (COG0720; EC 4.1.2.50): CWB41_RS09000 (WP_115837025.1, 118 aa)
  7,8-dihydroneopterin 3'-triphosphate + H2O = 6-carboxy-5,6,7,8-tetrahydropterin + triphosphate + acetaldehyde + 2 H(+)
- QueE, 7-carboxy-7-deazaguanine synthase NrdG/QueE (COG0602; EC:4.3.99.3): CWB41_RS09005 (WP_115837024.1, 210 aa)
  6-carboxy-5,6,7,8-tetrahydropterin + H(+) = 7-carboxy-7-carbaguanine + NH4(+)
- QueFC, NADPH-dependent 7-cyano-7-deazaguanine reductase QueF, C-terminal domain (COG0780; EC 1.7.1.13): CWB41_RS14330 (WP_115836294.1, 153 aa)
  7-aminomethyl-7-carbaguanine + 2 NADP(+) = 7-cyano-7-carbaguanine + 2 NADPH + 3 H(+)
- QueG, Epoxyqueuosine reductase QueG (queuosine biosynthesis) (COG1600; EC 1.17.99.6): CWB41_RS11520 (WP_115836592.1, 450 aa), CWB41_RS16305 (WP_245411244.1, 412 aa)
  epoxyqueuosine(34) in tRNA + AH2 = queuosine(34) in tRNA + A + H2O
- SpoU, tRNA G18 (ribose-2'-O)-methylase SpoU (COG0566; EC 2.1.1.34): CWB41_RS15940 (WP_115836384.1, 316 aa)
  guanosine(18) in tRNA + S-adenosyl-L-methionine = 2'-O-methylguanosine(18) in tRNA + S-adenosyl-L-homocysteine + H(+)
- TadA, tRNA(Arg) A34 adenosine deaminase TadA (COG0590; EC 3.5.4.33): CWB41_RS09600 (WP_115836927.1, 152 aa), CWB41_RS16045 (WP_245411216.1, 146 aa)
  adenosine(34) in tRNA + H2O + H(+) = inosine(34) in tRNA + NH4(+)
- RluF, tRNA(Tyr)-35 pseudouridylate synthase RluF (COG1187): CWB41_RS09595 (WP_115836928.1, 494 aa)
- Tgt, Queuine/archaeosine tRNA-ribosyltransferase (COG0343; EC 2.4.2.29): CWB41_RS15130 (WP_115836157.1, 377 aa)
  7-aminomethyl-7-carbaguanine + guanosine(34) in tRNA = 7-aminomethyl-7-carbaguanosine(34) in tRNA + guanine
- TilS, tRNA(Ile)-lysidine synthase TilS/MesJ or tRNA-C32 2-thiocytidine synthase TtcA (COG0037; EC 6.3.4.19;EC 2.8.1.-): CWB41_RS00205 (WP_115835966.1, 353 aa)
  cytidine(34) in tRNA(Ile2) + L-lysine + ATP = lysidine(34) in tRNA(Ile2) + AMP + diphosphate + H(+)
- Trm4, tRNA-C34 or C48 C5-methylase Trm4/Trm9 (COG0144; EC:2.1.1.229;EC 2.1.1.-): CWB41_RS09120 (WP_115837005.1, 455 aa), CWB41_RS13150 (WP_115837486.1, 430 aa)
  5-(carboxymethyl)uridine(34) in tRNA + S-adenosyl-L-methionine = 5-(2-methoxy-2-oxoethyl)uridine(34) in tRNA + S-adenosyl-L-homocysteine
- Trm7, tRNA-C32/G34 (ribose-2'-O)-methylase Trm7 (COG0293; EC 2.1.1.205): CWB41_RS13125 (WP_115837490.1, 232 aa)
  cytidine(32)/guanosine(34) in tRNA + 2 S-adenosyl-L-methionine = 2'-O-methylcytidine(32)/2'-O-methylguanosine(34) in tRNA + 2 S-adenosyl-L-homocysteine + 2 H(+)
- TrmA, tRNA/tmRNA/rRNA uracil-C5-methylase, TrmA/RlmC/RlmD family (COG2265; EC 2.1.1.35;EC 2.1.1.189;EC 2.1.1.190): CWB41_RS11510 (WP_115836594.1, 425 aa)
  uridine(54) in tRNA + S-adenosyl-L-methionine = 5-methyluridine(54) in tRNA + S-adenosyl-L-homocysteine + H(+); uridine(747) in 23S rRNA + S-adenosyl-L-methionine = 5-methyluridine(747) in 23S rRNA + S-adenosyl-L-homocysteine + H(+); uridine(1939) in 23S rRNA + S-adenosyl-L-methionine = 5-methyluridine(1939) in 23S rRNA + S-adenosyl-L-homocysteine + H(+)
- TrmFO, Folate-dependent tRNA-U54 methylase TrmFO/GidA (COG1206; EC 2.1.1.74): CWB41_RS14970 (WP_115836186.1, 471 aa)
  (1) uridine(54) in tRNA + (6R)-5,10-methylene-5,6,7,8-tetrahydrofolate + NADH + H(+) = 5-methyluridine(54) in tRNA + (6S)-5,6,7,8-tetrahydrofolate + NAD(+). (2) uridine(54) in tRNA + (6R)-5,10-methylene-5,6,7,8-tetrahydrofolate + NADPH + H(+) = 5-methyluridine(54) in tRNA + (6S)-5,6,7,8-tetrahydrofolate + NADP(+)
- TrmJ, tRNA-C32,U32 (ribose-2'-O)-methylase TrmJ or a related methyltransferase (COG0565; EC 2.1.1.200): CWB41_RS09545 (WP_115836937.1, 275 aa)
  (1) cytidine(32) in tRNA + S-adenosyl-L-methionine = 2'-O-methylcytidine(32) in tRNA + S-adenosyl-L-homocysteine + H(+). (2) uridine(32) in tRNA + S-adenosyl-L-methionine = 2'-O-methyluridine(32) in tRNA + S-adenosyl-L-homocysteine + H(+)
- CmoM, tRNA-U34 5-carboxymethoxyuridine methylase CmoM (COG2227; EC:2.1.1.-): CWB41_RS03620 (WP_115837246.1, 256 aa), CWB41_RS13640 (WP_245411363.1, 254 aa)
- TapT, tRNA-U47 aminocarboxypropyltransferase TapT (COG1187; EC:2.5.1.25): CWB41_RS09595 (WP_115836928.1, 494 aa)
  a uridine in tRNA + S-adenosyl-L-methionine = a 3-[(3S)-3-amino-3-carboxypropyl]uridine in tRNA + S-methyl-5'-thioadenosine + H(+)
- TrmL, tRNA(Leu) C34 or U34 (ribose-2'-O)-methylase TrmL, contains SPOUT domain (COG0219; EC 2.1.1.207): CWB41_RS04465 (WP_115835390.1, 165 aa)
  (1) cytidine(34) in tRNA + S-adenosyl-L-methionine = 2'-O-methylcytidine(34) in tRNA + S-adenosyl-L-homocysteine + H(+). (2) 5-carboxymethylaminomethyluridine(34) in tRNA(Leu) + S-adenosyl-L-methionine = 5-carboxymethylaminomethyl-2'-O-methyluridine(34) in tRNA(Leu) + S-adenosyl-L-homocysteine + H(+)
- TrmN6, tRNA1(Val) A37 N6-methylase TrmN6 (COG4123; EC 2.1.1.223): CWB41_RS11585 (WP_115836581.1, 252 aa)
  adenosine(37) in tRNA1(Val) + S-adenosyl-L-methionine = N(6)-methyladenosine(37) in tRNA1(Val) + S-adenosyl-L-homocysteine + H(+)
- TrmR, tRNA 5-hydroxyU34 O-methylase TrmR/YrrM (COG4122; EC 2.1.1.-): CWB41_RS03335 (WP_115837292.1, 231 aa), CWB41_RS07120 (WP_115834931.1, 200 aa)
- TruA, tRNA-U38,U39,U40 pseudouridine synthase TruA (COG0101; EC 5.4.99.12): CWB41_RS01305 (WP_115835777.1, 264 aa)
  uridine(38/39/40) in tRNA = pseudouridine(38/39/40) in tRNA
- TruB, tRNA-U55 pseudouridine synthase TruB (COG0130; EC 5.4.99.25): CWB41_RS03365 (WP_115837286.1, 299 aa)
  uridine(55) in tRNA = pseudouridine(55) in tRNA
Not found in this genome: MiaE (COG4445), Bud32 (COG3642), Pcc1 (COG2892), Trm11 (COG1041), MnmC (COG4121), CCA1 (COG1746), Cgi121 (COG1617), Gcd14 (COG2519), Pus10 (COG1258), SEN2 (COG1676), SelU (COG2603), Tan1 (COG1818), Thg1 (COG4021), TiaS (COG1571), TmcA (COG1444), TmcAL (COG1323), Trl1 (COG5324), Trm5 (COG2520), Dcm (COG0270), CmoB (COG0500), TrmK (COG2384), TrmO (COG1720), TrmY (COG1901), Trm1 (COG1867), Trm10 (COG2419), Trm14 (COG0116), TruD (COG0585), Tyw1 (COG0731), Tyw3 (COG1590),  (COG2117)

Pathway or system: tRNA modification.
